Peptidoglycan biosynthesis in Olleya aquimaris

Class: Cell wall biogenesis. Proteins placed by automatic annotation (unreviewed entries).

Member: D-alanine--D-alanine ligase (EC 6.3.2.4). Genes: ddl (LY08_01981, A0A327RBW7)
  2 D-alanine + ATP = D-alanyl-D-alanine + ADP + phosphate + H(+) [RHEA:11224]
Member: UDP-N-acetylmuramate dehydrogenase (EC 1.3.1.98). Genes: murB (LY08_01663, A0A327RE49)
  UDP-N-acetyl-alpha-D-muramate + NADP(+) = UDP-N-acetyl-3-O-(1-carboxyvinyl)-alpha-D-glucosamine + NADPH + H(+) [RHEA:12248]
Member: glutamate racemase (EC 5.1.1.3). Genes: murI (LY08_01849, A0A327RLR1)
  L-glutamate = D-glutamate [RHEA:12813]
Member: UDP-N-acetylmuramoyl-L-alanine--D-glutamate ligase (EC 6.3.2.9). Genes: murD (LY08_01770, A0A327RD04)
  UDP-N-acetyl-alpha-D-muramoyl-L-alanine + D-glutamate + ATP = UDP-N-acetyl-alpha-D-muramoyl-L-alanyl-D-glutamate + ADP + phosphate + H(+) [RHEA:16429]
Member: UDP-N-acetylglucosamine 1-carboxyvinyltransferase (EC 2.5.1.7). Genes: murA (LY08_00844, A0A327RLI1)
  phosphoenolpyruvate + UDP-N-acetyl-alpha-D-glucosamine = UDP-N-acetyl-3-O-(1-carboxyvinyl)-alpha-D-glucosamine + phosphate [RHEA:18681]
Member: UDP-N-acetylmuramate--L-alanine ligase (EC 6.3.2.8). Genes: murC (LY08_01767, A0A327REE3)
  UDP-N-acetyl-alpha-D-muramate + L-alanine + ATP = UDP-N-acetyl-alpha-D-muramoyl-L-alanine + ADP + phosphate + H(+) [RHEA:23372]
Member: UDP-N-acetylmuramoyl-L-alanyl-D-glutamate--2,6-diaminopimelate ligase (EC 6.3.2.13). Genes: murE (LY08_01773, A0A327RGE2)
  UDP-N-acetyl-alpha-D-muramoyl-L-alanyl-D-glutamate + meso-2,6-diaminopimelate + ATP = UDP-N-acetyl-alpha-D-muramoyl-L-alanyl-gamma-D-glutamyl-meso-2,6-diaminopimelate + ADP + phosphate + H(+) [RHEA:23676]
Member: peptidoglycan glycosyltransferase (EC 2.4.99.28). Genes: mtgA (LY08_00047, A0A327RLM0)
  [GlcNAc-(1->4)-Mur2Ac(oyl-L-Ala-gamma-D-Glu-L-Lys-D-Ala-D-Ala)](n)-di-trans,octa-cis-undecaprenyl diphosphate + beta-D-GlcNAc-(1->4)-Mur2Ac(oyl-L-Ala-gamma-D-Glu-L-Lys-D-Ala-D-Ala)-di-trans,octa-cis-undecaprenyl diphosphate = [GlcNAc-(1->4)-Mur2Ac(oyl-L-Ala-gamma-D-Glu-L-Lys-D-Ala-D-Ala)](n+1)-di-trans,octa-cis-undecaprenyl diphosphate + di-trans,octa-cis-undecaprenyl diphosphate + H(+) [RHEA:23708]
Member: UDP-N-acetylmuramoyl-tripeptide--D-alanyl-D-alanine ligase (EC 6.3.2.10). Genes: murF (LY08_02029, A0A327R987)
  D-alanyl-D-alanine + UDP-N-acetyl-alpha-D-muramoyl-L-alanyl-gamma-D-glutamyl-meso-2,6-diaminopimelate + ATP = UDP-N-acetyl-alpha-D-muramoyl-L-alanyl-gamma-D-glutamyl-meso-2,6-diaminopimeloyl-D-alanyl-D-alanine + ADP + phosphate + H(+) [RHEA:28374]
Member: phospho-N-acetylmuramoyl-pentapeptide-transferase (EC 2.7.8.13). Genes: mraY (LY08_01772, A0A327RGM0)
  UDP-N-acetyl-alpha-D-muramoyl-L-alanyl-gamma-D-glutamyl-meso-2,6-diaminopimeloyl-D-alanyl-D-alanine + di-trans,octa-cis-undecaprenyl phosphate = di-trans,octa-cis-undecaprenyl diphospho-N-acetyl-alpha-D-muramoyl-L-alanyl-D-glutamyl-meso-2,6-diaminopimeloyl-D-alanyl-D-alanine + UMP [RHEA:28386]
Member: undecaprenyldiphospho-muramoylpentapeptide beta-N-acetylglucosaminyltransferase (EC 2.4.1.227). Genes: murG (LY08_01768, A0A327RCK5)
  di-trans,octa-cis-undecaprenyl diphospho-N-acetyl-alpha-D-muramoyl-L-alanyl-D-glutamyl-meso-2,6-diaminopimeloyl-D-alanyl-D-alanine + UDP-N-acetyl-alpha-D-glucosamine = di-trans,octa-cis-undecaprenyl diphospho-[N-acetyl-alpha-D-glucosaminyl-(1->4)]-N-acetyl-alpha-D-muramoyl-L-alanyl-D-glutamyl-meso-2,6-diaminopimeloyl-D-alanyl-D-alanine + UDP + H(+) [RHEA:31227]
